Lysine metabolism in Roseburia inulinivorans ERR1203941
Subsystem of AGORA2 Roseburia inulinivorans ERR1203941, a genome-scale metabolic model of Roseburia inulinivorans ERR1203941, version 2.01. It holds 5 reactions and 6 genes.

1. L,L-diaminopimelate aminotransferase (26DAPLLAT), EC 2.6.1.83
   LL-2,6-Diaminoheptanedioate + 2-Oxoglutarate ⇌ L-glutamate + H2O + H+ + 2,3,4,5-Tetrahydrodipicolinate  (cytosol)
   Genes: ERR1203941.contigs.RAST.CDS.641

2. diaminopimelate epimerase (DAPE), EC 5.1.1.7
   LL-2,6-Diaminoheptanedioate ⇌ meso-2,6-Diaminoheptanedioate  (cytosol)
   Genes: ERR1203941.contigs.RAST.CDS.2473 or ERR1203941.contigs.RAST.CDS.3069

3. diaminopimelate decarboxylase (DAPDC), EC 4.1.1.20
   meso-2,6-Diaminoheptanedioate + H+ → CO2 + L-lysine  (cytosol)
   Genes: ERR1203941.contigs.RAST.CDS.2303

4. lysine decarboxylase (LYSDC), EC 4.1.1.18
   H+ + L-lysine → 1,5-Diaminopentane + CO2  (cytosol)
   Genes: ERR1203941.contigs.RAST.CDS.2005 or ERR1203941.contigs.RAST.CDS.1903

5. L-2-Amino-6-oxopimelate conversion to 2,3,4,5-Tetrahydrodipicolinate (spontaneous) (L2A6ODs)
   L-2-Amino-6-oxopimelate → H2O + H+ + 2,3,4,5-Tetrahydrodipicolinate  (cytosol)